AGORA2 Bacillus sp 7 6 55CFAA CT2: Glutamate metabolism
Organism: Bacillus sp 7 6 55CFAA CT2
10 reactions and 12 genes.

- 1-Pyrroline-5-carboxylate + 2 H2O + NAD+ → L-glutamate + H+ + NADH in the cytosol. 1-pyrroline-5-carboxylate dehydrogenase (EC 1.5.1.12), encoded by HMPREF1014_RS24770. MetaNetX MNXR69619.
- ATP + L-glutamate + Ammonium → ADP + L-glutamine + H+ + phosphate in the cytosol. Glutamine Synthetase (EC 6.3.1.2), encoded by HMPREF1014_RS05950. Rhea 16172; KEGG R00253; MetaNetX MNXR100024.
- L-glutamine + H2O → L-glutamate + Ammonium in the cytosol. glutaminase (EC 1.4.1.13, 1.4.7.1, 3.5.1.2, 3.5.1.38, 4.3.3.6, 6.3.4.2, 6.3.5.2, 6.3.5.4, 6.3.5.5), encoded by HMPREF1014_RS25470 or HMPREF1014_RS09045. Rhea 15892; KEGG R00256; MetaNetX MNXR100030.
- L-glutamate + H+ → 4-Aminobutanoate + CO2 in the cytosol. Glutamate Decarboxylase (EC 4.1.1.15), encoded by HMPREF1014_RS12325. Rhea 17788; KEGG R00261; MetaNetX MNXR95942.
- 4-Aminobutanoate + 2-Oxoglutarate → L-glutamate + Succinic semialdehyde in the cytosol. 4-aminobutyrate transaminase (EC 2.6.1.19), encoded by HMPREF1014_RS24850.
- L-glutamate + H2O + NAD+ → 2-Oxoglutarate + H+ + NADH + Ammonium in the cytosol. glutamate dehydrogenase (NAD) (EC 1.4.1.4), encoded by HMPREF1014_RS19400. MetaNetX MNXR82979.
- 2-Oxoglutarate + D-alanine ⇌ D-Glutamate + Pyruvate in the cytosol. D-alanine transaminase (EC 2.6.1.21), encoded by HMPREF1014_RS22025 or HMPREF1014_RS11120. MetaNetX MNXR629.
- D-Glutamate ⇌ L-glutamate in the cytosol. glutamate racemase (EC 5.1.1.3), encoded by HMPREF1014_RS01985 or HMPREF1014_RS16285. MetaNetX MNXR31606.
- 2 L-glutamate + NADP+ ⇌ 2-Oxoglutarate + L-glutamine + H+ + NADPH in the cytosol. L-Glutamate:NADP+ oxidoreductase (transaminating) (EC 1.4.1.13), encoded by unknown gene and HMPREF1014_RS25620. MetaNetX MNXR31609.
- L-Glutamate 5-semialdehyde + H2O + NAD+ → L-glutamate + 2 H+ + NADH in the cytosol. 1-pyrroline-5-carboxylate dehydrogenase (EC 1.5.1.12), encoded by HMPREF1014_RS24770. MetaNetX MNXR32297.